Peroxisome - Thiohalobacter sp. COW1
KEGG pathway thic04146
Organism: Thiohalobacter sp. COW1 (Prokaryotes > Bacteria > other Gammaproteobacteria > Thiohalobacter)
Derived from the reference map by orthology, which does not show that the pathway is active here.
Only part of this genome's gene assignments is listed here.
Class: Cellular Processes > Transport and catabolism

Genes
- icd (TspCOW1_06650): isocitrate dehydrogenase [NADP] [K00031; EC 1.1.1.42]
- TspCOW1_09910: isocitrate dehydrogenase, NADP-dependent [K00031; EC 1.1.1.42]
- TspCOW1_03100: phytanoyl-CoA dioxygenase [K00477; EC 1.14.11.18]
- agxT (TspCOW1_10480): serine--pyruvate aminotransferase [K00830; EC 2.6.1.44, 2.6.1.45, 2.6.1.51]
- TspCOW1_07990: AMP-dependent synthetase [K01897; EC 6.2.1.3]
- TspCOW1_21830: AMP-dependent synthetase [K01897; EC 6.2.1.3]
- TspCOW1_20310: superoxide dismutase [K04564; EC 1.15.1.1]
